# Arginine biosynthesis - Desulfosporosinus orientis
KEGG pathway dor00220
Organism: Desulfosporosinus orientis (Prokaryotes > Bacteria > Clostridia > Desulfosporosinus)
Genes are placed on KEGG's reference pathway by orthology. The organism may not use every step.
Class: Metabolism > Amino acid metabolism

## Ornithine biosynthesis, glutamate => ornithine (module M00028, complete in this genome)
1. L-Glutamate => N-Acetyl-L-glutamate. Acetyl-CoA + L-Glutamate <=> CoA + N-Acetyl-L-glutamate (R00259, EC 2.3.1.1). Catalysed by amino-acid N-acetyltransferase: Desor_3465; glutamate N-acetyltransferase / amino-acid N-acetyltransferase: Desor_0288.
2. N-Acetyl-L-glutamate => N-Acetyl-L-glutamate 5-phosphate. ATP + N-Acetyl-L-glutamate <=> ADP + N-Acetyl-L-glutamate 5-phosphate (R02649, EC 2.7.2.8). Catalysed by acetylglutamate kinase: Desor_0289.
3. N-Acetyl-L-glutamate 5-phosphate => N-Acetyl-L-glutamate 5-semialdehyde. N-Acetyl-L-glutamate 5-semialdehyde + Orthophosphate + NADP+ <=> N-Acetyl-L-glutamate 5-phosphate + NADPH + H+ (R03443, EC 1.2.1.38). Catalysed by N-acetyl-gamma-glutamyl-phosphate reductase: Desor_0287.
4. N-Acetyl-L-glutamate 5-semialdehyde => N-Acetylornithine. N-Acetylornithine + 2-Oxoglutarate <=> N-Acetyl-L-glutamate 5-semialdehyde + L-Glutamate (R02283, EC 2.6.1.11). Catalysed by acetylornithine/N-succinyldiaminopimelate aminotransferase: Desor_0290.
5. N-Acetylornithine <=> L-Ornithine. N-Acetylornithine + L-Glutamate <=> L-Ornithine + N-Acetyl-L-glutamate (R02282, EC 2.3.1.35). Catalysed by glutamate N-acetyltransferase / amino-acid N-acetyltransferase: Desor_0288.

## Arginine biosynthesis, ornithine => arginine (module M00844, complete in this genome)
1. Carbamoyl phosphate + L-Ornithine => L-Citrulline. Carbamoyl phosphate + L-Ornithine <=> Orthophosphate + L-Citrulline (R01398, EC 2.1.3.3). Catalysed by ornithine carbamoyltransferase: Desor_0295, Desor_1373.
2. L-Citrulline + L-Aspartate => N-(L-Arginino)succinate. ATP + L-Citrulline + L-Aspartate <=> AMP + Diphosphate + N-(L-Arginino)succinate (R01954, EC 6.3.4.5). Catalysed by argininosuccinate synthase: Desor_0296.
3. N-(L-Arginino)succinate => L-Arginine + Fumarate. N-(L-Arginino)succinate <=> Fumarate + L-Arginine (R01086, EC 4.3.2.1). Catalysed by argininosuccinate lyase: Desor_0297.

## Ornithine-ammonia cycle (module M00978, partly present)
1. Ammonia => L-Glutamine. ATP + L-Glutamate + Ammonia <=> ADP + Orthophosphate + L-Glutamine (R00253, EC 6.3.1.2). Catalysed by glutamine synthetase: Desor_1681, Desor_0883.
2. L-Glutamine => Carbamoyl phosphate. 2 ATP + L-Glutamine + HCO3- + H2O <=> 2 ADP + Orthophosphate + L-Glutamate + Carbamoyl phosphate (R00575, EC 6.3.5.5). Catalysed by carbamoyl-phosphate synthase large subunit: Desor_0292, Desor_4781; carbamoyl-phosphate synthase small subunit: Desor_0291, Desor_4782.
3. Carbamoyl phosphate => L-Citrulline. Reaction R01398 (Desor_0295, Desor_1373), as in step 1 of module M00844.
4. L-Citrulline => N-(L-Arginino)succinate. Reaction R01954 (Desor_0296), as in step 2 of module M00844.
5. N-(L-Arginino)succinate => L-Arginine. Reaction R01086 (Desor_0297), as in step 3 of module M00844.
6. L-Arginine => CO2 + Ammonia. Reaction R13308. No gene is listed for this step.

## Further reactions
  L-Arginine => L-Ornithine + Urea. L-Arginine + H2O <=> L-Ornithine + Urea (R00551, EC 3.5.3.1). Catalysed by arginase: Desor_0283.
  L-Glutamate <=> Ammonia. L-Glutamate + NAD+ + H2O <=> 2-Oxoglutarate + Ammonia + NADH + H+ (R00243, EC 1.4.1.3). Catalysed by glutamate dehydrogenase (NAD(P)+): Desor_2680.
  Ammonia <=> Carbamoyl phosphate. ATP + Ammonia + HCO3- <=> ADP + Carbamoyl phosphate + H2O (R00150, EC 2.7.2.2). Catalysed by carbamate kinase: Desor_1374.
  L-Glutamate <=> Ammonia. L-Glutamate + NADP+ + H2O <=> 2-Oxoglutarate + Ammonia + NADPH + H+ (R00248, EC 1.4.1.3, 1.4.1.4). Catalysed by glutamate dehydrogenase (NAD(P)+): Desor_2680; glutamate dehydrogenase (NADP+): Desor_3007.
  L-Arginine <=> L-Citrulline. L-Arginine + H2O <=> L-Citrulline + Ammonia (R00552, EC 3.5.3.6). Catalysed by arginine deiminase: Desor_4042.
  L-Glutamine => Ammonia. L-Glutamine + H2O <=> L-Glutamate + Ammonia (R00256, EC 6.3.5.5). Catalysed by carbamoyl-phosphate synthase large subunit: Desor_0292, Desor_4781; carbamoyl-phosphate synthase small subunit: Desor_0291, Desor_4782.
  2-Oxoglutarate => L-Glutamate. L-Alanine + 2-Oxoglutarate <=> Pyruvate + L-Glutamate (R00258, EC 2.6.1.2). Catalysed by alanine-synthesizing transaminase: Desor_4266.
  2-Oxoglutarate => L-Glutamate. L-Aspartate + 2-Oxoglutarate <=> Oxaloacetate + L-Glutamate (R00355, EC 2.6.1.1). Catalysed by aspartate aminotransferase: Desor_3530.

## Modules complete in this genome
  Ornithine biosynthesis, glutamate => ornithine (M00028)
  Arginine biosynthesis, ornithine => arginine (M00844)
